A KEGG organism pathway
Organism: Aspergillus flavus (Eukaryotes > Fungi > Ascomycetes > Eurotiomycetes)
Projected from a reference pathway through KEGG orthologs, so not all of it need apply to this organism.

[Reaction sequence 1]
(1) L-Glutamate => N-Acetyl-L-glutamate. Acetyl-CoA + L-Glutamate <=> CoA + N-Acetyl-L-glutamate (R00259, EC 2.3.1.1). Catalysed by amino-acid N-acetyltransferase: AFLA_005780; glutamate N-acetyltransferase / amino-acid N-acetyltransferase: AFLA_005245.
(2) N-Acetyl-L-glutamate => N-Acetyl-L-glutamate 5-phosphate. ATP + N-Acetyl-L-glutamate <=> ADP + N-Acetyl-L-glutamate 5-phosphate (R02649, EC 2.7.2.8). Catalysed by N-acetyl-gamma-glutamyl-phosphate reductase / acetylglutamate kinase: AFLA_002149.
(3) N-Acetyl-L-glutamate 5-phosphate => N-Acetyl-L-glutamate 5-semialdehyde. N-Acetyl-L-glutamate 5-semialdehyde + Orthophosphate + NADP+ <=> N-Acetyl-L-glutamate 5-phosphate + NADPH + H+ (R03443, EC 1.2.1.38). Catalysed by N-acetyl-gamma-glutamyl-phosphate reductase / acetylglutamate kinase: AFLA_002149.
(4) N-Acetyl-L-glutamate 5-semialdehyde => N-Acetylornithine. N-Acetylornithine + 2-Oxoglutarate <=> N-Acetyl-L-glutamate 5-semialdehyde + L-Glutamate (R02283, EC 2.6.1.11). Catalysed by acetylornithine aminotransferase: AFLA_005888.
(5) N-Acetylornithine => L-Ornithine. N-Acetylornithine + H2O <=> Acetate + L-Ornithine (R00669, EC 3.5.1.16). Catalysed by acetylornithine deacetylase: AFLA_001639, AFLA_011420. Alternatively: N-Acetylornithine + L-Glutamate <=> L-Ornithine + N-Acetyl-L-glutamate (R02282, EC 2.3.1.35). Catalysed by glutamate N-acetyltransferase / amino-acid N-acetyltransferase: AFLA_005245.

[Reaction sequence 2]
(1) Carbamoyl phosphate + L-Ornithine => L-Citrulline. Carbamoyl phosphate + L-Ornithine <=> Orthophosphate + L-Citrulline (R01398, EC 2.1.3.3). Catalysed by ornithine carbamoyltransferase: AFLA_007208.
(2) L-Citrulline + L-Aspartate => N-(L-Arginino)succinate. ATP + L-Citrulline + L-Aspartate <=> AMP + Diphosphate + N-(L-Arginino)succinate (R01954, EC 6.3.4.5). Catalysed by argininosuccinate synthase: AFLA_006745.
(3) N-(L-Arginino)succinate => L-Arginine + Fumarate. N-(L-Arginino)succinate <=> Fumarate + L-Arginine (R01086, EC 4.3.2.1). Catalysed by argininosuccinate lyase: AFLA_010245.

[Reaction sequence 3 (genes listed for only part of it)]
(1) Ammonia => L-Glutamine. ATP + L-Glutamate + Ammonia <=> ADP + Orthophosphate + L-Glutamine (R00253, EC 6.3.1.2). Catalysed by glutamine synthetase: AFLA_006216, AFLA_007707, AFLA_010811, AFLA_011089.
(2) L-Glutamine => Carbamoyl phosphate. 2 ATP + L-Glutamine + HCO3- + H2O <=> 2 ADP + Orthophosphate + L-Glutamate + Carbamoyl phosphate (R00575, EC 6.3.5.5). Catalysed by carbamoyl-phosphate synthase large subunit: AFLA_008031; carbamoyl-phosphate synthase small subunit: AFLA_004714; carbamoyl-phosphate synthase / aspartate carbamoyltransferase: AFLA_006827.
(3) Carbamoyl phosphate => L-Citrulline. Reaction R01398 (AFLA_007208), as in step 1 of reaction sequence 2.
(4) L-Citrulline => N-(L-Arginino)succinate. Reaction R01954 (AFLA_006745), as in step 2 of reaction sequence 2.
(5) N-(L-Arginino)succinate => L-Arginine. Reaction R01086 (AFLA_010245), as in step 3 of reaction sequence 2.
(6) L-Arginine => CO2 + Ammonia. Reaction R13308. No gene is listed for this step.

[Further reactions]
N-Acetyl-L-citrulline => L-Citrulline. N-Acetyl-L-citrulline + H2O <=> Acetate + L-Citrulline (R09107, EC 3.5.1.16). Catalysed by acetylornithine deacetylase: AFLA_001639, AFLA_011420.
L-Arginine => L-Ornithine + Urea. L-Arginine + H2O <=> L-Ornithine + Urea (R00551, EC 3.5.3.1). Catalysed by arginase: AFLA_000990, AFLA_007951.
L-Glutamate <=> Ammonia. L-Glutamate + NAD+ + H2O <=> 2-Oxoglutarate + Ammonia + NADH + H+ (R00243, EC 1.4.1.2). Catalysed by glutamate dehydrogenase: AFLA_012851.
L-Glutamate <=> Ammonia. L-Glutamate + NADP+ + H2O <=> 2-Oxoglutarate + Ammonia + NADPH + H+ (R00248, EC 1.4.1.4). Catalysed by glutamate dehydrogenase (NADP+): AFLA_007278.
L-Glutamine => Ammonia. L-Glutamine + H2O <=> L-Glutamate + Ammonia (R00256, EC 6.3.5.5). Catalysed by carbamoyl-phosphate synthase large subunit: AFLA_008031; carbamoyl-phosphate synthase small subunit: AFLA_004714; carbamoyl-phosphate synthase / aspartate carbamoyltransferase: AFLA_006827.
Urea => Ammonia + HCO3-. Urea + 2 H2O <=> HCO3- + 2 Ammonia (R13420, EC 3.5.1.5). Catalysed by urease: AFLA_000796.
2-Oxoglutarate => L-Glutamate. L-Alanine + 2-Oxoglutarate <=> Pyruvate + L-Glutamate (R00258, EC 2.6.1.2). Catalysed by alanine transaminase: AFLA_001523.
2-Oxoglutarate => L-Glutamate. L-Aspartate + 2-Oxoglutarate <=> Oxaloacetate + L-Glutamate (R00355, EC 2.6.1.1). Catalysed by aspartate aminotransferase, cytoplasmic: AFLA_001827, AFLA_002619, AFLA_008081, AFLA_009351; aspartate aminotransferase, mitochondrial: AFLA_000497.

This pathway is Arginine biosynthesis - Aspergillus flavus.
KEGG pathway afv00220
Class: Metabolism > Amino acid metabolism

[Modules complete in this genome]
Ornithine biosynthesis, glutamate => ornithine (M00028)
Arginine biosynthesis, ornithine => arginine (M00844)
